Regulon: LOC104806904 targets (part 2 of 3)
Species: Tarenaya hassleriana
Database: PlantRegMap
Product: protein BASIC PENTACYSTEINE6-like
Method: promoter scan with the factor's binding motif, no further support

Genes with the motif in their promoter, continued:
LOC104808049, LOC104808060, LOC104808065, LOC104808067, LOC104808074, LOC104808082, LOC104808083, LOC104808085, LOC104808091, LOC104808092, LOC104808095, LOC104808100, LOC104808101, LOC104808104, LOC104808117, LOC104808125, LOC104808128, LOC104808129, LOC104808130, LOC104808132, LOC104808134, LOC104808135, LOC104808136, LOC104808148, LOC104808177,
LOC104808181, LOC104808187, LOC104808201, LOC104808204, LOC104808206, LOC104808207, LOC104808210, LOC104808211, LOC104808212, LOC104808214, LOC104808222, LOC104808223, LOC104808236, LOC104808240, LOC104808243, LOC104808244, LOC104808249, LOC104808250, LOC104808254, LOC104808257, LOC104808262, LOC104808264, LOC104808270, LOC104808271, LOC104808275,
LOC104808282, LOC104808283, LOC104808287, LOC104808291, LOC104808293, LOC104808295, LOC104808302, LOC104808304, LOC104808305, LOC104808312, LOC104808313, LOC104808315, LOC104808325, LOC104808332, LOC104808353, LOC104808364, LOC104808367, LOC104808371, LOC104808382, LOC104808384, LOC104808399, LOC104808400, LOC104808401, LOC104808414, LOC104808415,
LOC104808439, LOC104808453, LOC104808454, LOC104808464, LOC104808472, LOC104808474, LOC104808475, LOC104808489, LOC104808495, LOC104808497, LOC104808498, LOC104808507, LOC104808511, LOC104808524, LOC104808527, LOC104808531, LOC104808537, LOC104808543, LOC104808545, LOC104808548, LOC104808566, LOC104808573, LOC104808583, LOC104808588, LOC104808597,
LOC104808605, LOC104808607, LOC104808625, LOC104808626, LOC104808627, LOC104808629, LOC104808635, LOC104808640, LOC104808644, LOC104808655, LOC104808659, LOC104808665, LOC104808681, LOC104808682, LOC104808688, LOC104808692, LOC104808699, LOC104808700, LOC104808702, LOC104808704, LOC104808711, LOC104808716, LOC104808721, LOC104808727, LOC104808734,
LOC104808738, LOC104808743, LOC104808745, LOC104808755, LOC104808756, LOC104808758, LOC104808759, LOC104808761, LOC104808762, LOC104808766, LOC104808768, LOC104808770, LOC104808772, LOC104808773, LOC104808776, LOC104808783, LOC104808786, LOC104808789, LOC104808790, LOC104808795, LOC104808798, LOC104808808, LOC104808810, LOC104808816, LOC104808817,
LOC104808819, LOC104808825, LOC104808827, LOC104808828, LOC104808840, LOC104808846, LOC104808852, LOC104808867, LOC104808886, LOC104808887, LOC104808889, LOC104808891, LOC104808892, LOC104808901, LOC104808911, LOC104808914, LOC104808922, LOC104808927, LOC104808932, LOC104808935, LOC104808946, LOC104808956, LOC104808962, LOC104808965, LOC104808977,
LOC104808979, LOC104808985, LOC104808987, LOC104808993, LOC104808994, LOC104808995, LOC104808997, LOC104809001, LOC104809003, LOC104809006, LOC104809017, LOC104809025, LOC104809046, LOC104809048, LOC104809049, LOC104809057, LOC104809064, LOC104809068, LOC104809074, LOC104809097, LOC104809103, LOC104809107, LOC104809112, LOC104809113, LOC104809115,
LOC104809116, LOC104809124, LOC104809149, LOC104809174, LOC104809177, LOC104809182, LOC104809190, LOC104809203, LOC104809206, LOC104809207, LOC104809213, LOC104809214, LOC104809223, LOC104809238, LOC104809242, LOC104809243, LOC104809253, LOC104809255, LOC104809261, LOC104809271, LOC104809272, LOC104809276, LOC104809278, LOC104809280, LOC104809285,
LOC104809286, LOC104809292, LOC104809296, LOC104809302, LOC104809304, LOC104809308, LOC104809311, LOC104809313, LOC104809322, LOC104809326, LOC104809331, LOC104809333, LOC104809335, LOC104809338, LOC104809341, LOC104809343, LOC104809348, LOC104809350, LOC104809354, LOC104809359, LOC104809360, LOC104809362, LOC104809370, LOC104809391, LOC104809393,
LOC104809398, LOC104809400, LOC104809401, LOC104809407, LOC104809408, LOC104809425, LOC104809428, LOC104809429, LOC104809430, LOC104809434, LOC104809436, LOC104809438, LOC104809441, LOC104809444, LOC104809446, LOC104809447, LOC104809450, LOC104809456, LOC104809460, LOC104809462, LOC104809464, LOC104809465, LOC104809470, LOC104809471, LOC104809473,
LOC104809474, LOC104809479, LOC104809481, LOC104809482, LOC104809486, LOC104809498, LOC104809502, LOC104809506, LOC104809507, LOC104809512, LOC104809513, LOC104809514, LOC104809515, LOC104809516, LOC104809522, LOC104809535, LOC104809540, LOC104809551, LOC104809553, LOC104809555, LOC104809561, LOC104809563, LOC104809565, LOC104809566, LOC104809569,
LOC104809578, LOC104809579, LOC104809580, LOC104809582, LOC104809585, LOC104809587, LOC104809588, LOC104809593, LOC104809606, LOC104809610, LOC104809613, LOC104809616, LOC104809647, LOC104809651, LOC104809656, LOC104809659, LOC104809664, LOC104809668, LOC104809679, LOC104809680, LOC104809688, LOC104809702, LOC104809710, LOC104809715, LOC104809719,
LOC104809720, LOC104809721, LOC104809730, LOC104809733, LOC104809736, LOC104809746, LOC104809748, LOC104809753, LOC104809754, LOC104809759, LOC104809762, LOC104809775, LOC104809776, LOC104809782, LOC104809786, LOC104809788, LOC104809789, LOC104809791, LOC104809794, LOC104809806, LOC104809813, LOC104809815, LOC104809824, LOC104809825, LOC104809829,
LOC104809839, LOC104809840, LOC104809854, LOC104809856, LOC104809857, LOC104809868, LOC104809869, LOC104809875, LOC104809878, LOC104809880, LOC104809882, LOC104809887, LOC104809892, LOC104809893, LOC104809897, LOC104809909, LOC104809912, LOC104809921, LOC104809926, LOC104809930, LOC104809933, LOC104809937, LOC104809943, LOC104809945, LOC104809948,
LOC104809949, LOC104809952, LOC104809953, LOC104809956, LOC104809957, LOC104809959, LOC104809962, LOC104809964, LOC104809968, LOC104809979, LOC104809985, LOC104809995, LOC104810001, LOC104810007, LOC104810020, LOC104810022, LOC104810028, LOC104810047, LOC104810050, LOC104810053, LOC104810056, LOC104810063, LOC104810066, LOC104810076, LOC104810078,
LOC104810082, LOC104810083, LOC104810086, LOC104810091, LOC104810101, LOC104810106, LOC104810109, LOC104810116, LOC104810123, LOC104810131, LOC104810132, LOC104810148, LOC104810154, LOC104810156, LOC104810157, LOC104810161, LOC104810174, LOC104810176, LOC104810185, LOC104810189, LOC104810193, LOC104810209, LOC104810210, LOC104810212, LOC104810217,
LOC104810219, LOC104810220, LOC104810223, LOC104810230, LOC104810234, LOC104810235, LOC104810240, LOC104810253, LOC104810263, LOC104810265, LOC104810271, LOC104810274, LOC104810276, LOC104810284, LOC104810291, LOC104810292, LOC104810302, LOC104810306, LOC104810308, LOC104810316, LOC104810323, LOC104810327, LOC104810338, LOC104810343, LOC104810358,
LOC104810359, LOC104810363, LOC104810368, LOC104810372, LOC104810379, LOC104810382, LOC104810383, LOC104810387, LOC104810389, LOC104810402, LOC104810403, LOC104810411, LOC104810413, LOC104810416, LOC104810431, LOC104810432, LOC104810433, LOC104810445, LOC104810446, LOC104810447, LOC104810462, LOC104810464, LOC104810468, LOC104810470, LOC104810471,
LOC104810478, LOC104810481, LOC104810482, LOC104810486, LOC104810492, LOC104810500, LOC104810503, LOC104810509, LOC104810520, LOC104810538, LOC104810539, LOC104810543, LOC104810559, LOC104810562, LOC104810570, LOC104810577, LOC104810579, LOC104810585, LOC104810602, LOC104810610, LOC104810611, LOC104810612, LOC104810614, LOC104810615, LOC104810616,
LOC104810618, LOC104810623, LOC104810628, LOC104810631, LOC104810632, LOC104810637, LOC104810642, LOC104810647, LOC104810651, LOC104810652, LOC104810653, LOC104810654, LOC104810655, LOC104810657, LOC104810659, LOC104810661, LOC104810666, LOC104810674, LOC104810675, LOC104810678, LOC104810690, LOC104810695, LOC104810705, LOC104810706, LOC104810708,
LOC104810711, LOC104810715, LOC104810722, LOC104810723, LOC104810724, LOC104810730, LOC104810732, LOC104810736, LOC104810744, LOC104810746, LOC104810748, LOC104810752, LOC104810757, LOC104810760, LOC104810761, LOC104810762, LOC104810771, LOC104810776, LOC104810783, LOC104810789, LOC104810792, LOC104810794, LOC104810797, LOC104810798, LOC104810802,
LOC104810805, LOC104810808, LOC104810815, LOC104810822, LOC104810830, LOC104810834, LOC104810840, LOC104810845, LOC104810848, LOC104810851, LOC104810853, LOC104810855, LOC104810856, LOC104810860, LOC104810866, LOC104810869, LOC104810875, LOC104810877, LOC104810880, LOC104810881, LOC104810887, LOC104810888, LOC104810890, LOC104810893, LOC104810900,
LOC104810904, LOC104810905, LOC104810914, LOC104810918, LOC104810919, LOC104810920, LOC104810925, LOC104810926, LOC104810928, LOC104810930, LOC104810934, LOC104810940, LOC104810948, LOC104810958, LOC104810969, LOC104810971, LOC104810975, LOC104810980, LOC104810981, LOC104810982, LOC104810986, LOC104810996, LOC104811007, LOC104811011, LOC104811015,
LOC104811018, LOC104811019, LOC104811020, LOC104811023, LOC104811025, LOC104811027, LOC104811028, LOC104811033, LOC104811044, LOC104811046, LOC104811051, LOC104811064, LOC104811065, LOC104811072, LOC104811077, LOC104811081, LOC104811086, LOC104811088, LOC104811089, LOC104811092, LOC104811101, LOC104811107, LOC104811109, LOC104811115, LOC104811127,
LOC104811128, LOC104811141, LOC104811144, LOC104811148, LOC104811152, LOC104811159, LOC104811161, LOC104811177, LOC104811180, LOC104811181, LOC104811189, LOC104811192, LOC104811210, LOC104811217, LOC104811223, LOC104811229, LOC104811232, LOC104811244, LOC104811246, LOC104811247, LOC104811249, LOC104811250, LOC104811254, LOC104811258, LOC104811270,
LOC104811271, LOC104811275, LOC104811279, LOC104811282, LOC104811284, LOC104811286, LOC104811288, LOC104811289, LOC104811294, LOC104811300, LOC104811305, LOC104811308, LOC104811310, LOC104811342, LOC104811358, LOC104811360, LOC104811361, LOC104811366, LOC104811367, LOC104811368, LOC104811372, LOC104811377, LOC104811382, LOC104811385, LOC104811386,
LOC104811387, LOC104811388, LOC104811390, LOC104811392, LOC104811397, LOC104811399, LOC104811405, LOC104811408, LOC104811410, LOC104811413, LOC104811414, LOC104811419, LOC104811438, LOC104811446, LOC104811450, LOC104811451, LOC104811456, LOC104811457, LOC104811467, LOC104811471, LOC104811472, LOC104811478, LOC104811493, LOC104811495, LOC104811497,
LOC104811501, LOC104811506, LOC104811509, LOC104811512, LOC104811519, LOC104811520, LOC104811525, LOC104811537, LOC104811541, LOC104811546, LOC104811551, LOC104811555, LOC104811556, LOC104811557, LOC104811559, LOC104811560, LOC104811562, LOC104811577, LOC104811583, LOC104811586, LOC104811590, LOC104811595, LOC104811599, LOC104811600, LOC104811606,
LOC104811609, LOC104811612, LOC104811613, LOC104811615, LOC104811627, LOC104811633, LOC104811639, LOC104811643, LOC104811664, LOC104811669, LOC104811670, LOC104811672, LOC104811673, LOC104811678, LOC104811685, LOC104811694, LOC104811698, LOC104811701, LOC104811703, LOC104811706, LOC104811708, LOC104811710, LOC104811712, LOC104811734, LOC104811735,
LOC104811749, LOC104811750, LOC104811754, LOC104811755, LOC104811757, LOC104811758, LOC104811760, LOC104811765, LOC104811770, LOC104811775, LOC104811777, LOC104811781, LOC104811782, LOC104811794, LOC104811800, LOC104811816, LOC104811820, LOC104811823, LOC104811824, LOC104811829, LOC104811838, LOC104811839, LOC104811840, LOC104811847, LOC104811849,
LOC104811858, LOC104811865, LOC104811869, LOC104811877, LOC104811878, LOC104811889, LOC104811891, LOC104811894, LOC104811910, LOC104811911, LOC104811914, LOC104811915, LOC104811917, LOC104811920, LOC104811922, LOC104811923, LOC104811925, LOC104811929, LOC104811933, LOC104811935, LOC104811940, LOC104811941, LOC104811947, LOC104811950, LOC104811959,
LOC104811960, LOC104811961, LOC104811965, LOC104811966, LOC104811967, LOC104811970, LOC104811975, LOC104811985, LOC104811986, LOC104811994, LOC104811995, LOC104812000, LOC104812001, LOC104812006, LOC104812011, LOC104812013, LOC104812015, LOC104812016, LOC104812018, LOC104812019, LOC104812020, LOC104812024, LOC104812027, LOC104812036, LOC104812037,
LOC104812038, LOC104812041, LOC104812055, LOC104812056, LOC104812065, LOC104812068, LOC104812075, LOC104812084, LOC104812086, LOC104812098, LOC104812099, LOC104812103, LOC104812106, LOC104812109, LOC104812110, LOC104812116, LOC104812117, LOC104812130, LOC104812142, LOC104812149, LOC104812154, LOC104812155, LOC104812156, LOC104812157, LOC104812163,
LOC104812166, LOC104812167, LOC104812172, LOC104812177, LOC104812192, LOC104812193, LOC104812208, LOC104812223, LOC104812230, LOC104812233, LOC104812236, LOC104812238, LOC104812241, LOC104812246, LOC104812247, LOC104812256, LOC104812257, LOC104812265, LOC104812269, LOC104812271, LOC104812276, LOC104812285, LOC104812286, LOC104812288, LOC104812291,
LOC104812295, LOC104812296, LOC104812303, LOC104812307, LOC104812317, LOC104812318, LOC104812325, LOC104812326, LOC104812333, LOC104812334, LOC104812338, LOC104812341, LOC104812346, LOC104812352, LOC104812358, LOC104812359, LOC104812360, LOC104812362, LOC104812363, LOC104812384, LOC104812385, LOC104812386, LOC104812388, LOC104812390, LOC104812392,
LOC104812397, LOC104812407, LOC104812416, LOC104812420, LOC104812424, LOC104812435, LOC104812436, LOC104812441, LOC104812447, LOC104812453, LOC104812462, LOC104812469, LOC104812471, LOC104812472, LOC104812474, LOC104812479, LOC104812491, LOC104812499, LOC104812509, LOC104812515, LOC104812516, LOC104812521, LOC104812522, LOC104812537, LOC104812539,
LOC104812543, LOC104812553, LOC104812556, LOC104812568, LOC104812575, LOC104812577, LOC104812580, LOC104812592, LOC104812600, LOC104812611, LOC104812612, LOC104812617, LOC104812618, LOC104812648, LOC104812665, LOC104812676, LOC104812678, LOC104812680, LOC104812682, LOC104812684, LOC104812688, LOC104812698, LOC104812699, LOC104812701, LOC104812706,
LOC104812710, LOC104812714, LOC104812715, LOC104812716, LOC104812726, LOC104812727, LOC104812732, LOC104812746, LOC104812754, LOC104812755, LOC104812757, LOC104812760, LOC104812765, LOC104812772, LOC104812774, LOC104812775, LOC104812776, LOC104812778, LOC104812790, LOC104812792, LOC104812795, LOC104812798, LOC104812807, LOC104812812, LOC104812814,
LOC104812818, LOC104812820, LOC104812823, LOC104812830, LOC104812836, LOC104812837, LOC104812841, LOC104812842, LOC104812843, LOC104812845, LOC104812852, LOC104812855, LOC104812856, LOC104812859, LOC104812860, LOC104812861, LOC104812875, LOC104812878, LOC104812881, LOC104812883, LOC104812899, LOC104812901, LOC104812905, LOC104812919, LOC104812921,
LOC104812925, LOC104812927, LOC104812930, LOC104812933, LOC104812937, LOC104812940, LOC104812951, LOC104812953, LOC104812961, LOC104812974, LOC104812975, LOC104812979, LOC104812987, LOC104813000, LOC104813002, LOC104813004, LOC104813005, LOC104813017, LOC104813020, LOC104813022, LOC104813023, LOC104813034, LOC104813036, LOC104813039, LOC104813047,
LOC104813049, LOC104813051, LOC104813055, LOC104813061, LOC104813063, LOC104813071, LOC104813072, LOC104813085, LOC104813088, LOC104813093, LOC104813106, LOC104813110, LOC104813118, LOC104813119, LOC104813120, LOC104813121, LOC104813145, LOC104813146, LOC104813149, LOC104813156, LOC104813167, LOC104813172, LOC104813178, LOC104813185, LOC104813186,
LOC104813187, LOC104813191, LOC104813194, LOC104813195, LOC104813196, LOC104813197, LOC104813199, LOC104813205, LOC104813214, LOC104813218, LOC104813223, LOC104813227, LOC104813235, LOC104813237, LOC104813241, LOC104813246, LOC104813247, LOC104813253, LOC104813256, LOC104813258, LOC104813261, LOC104813262, LOC104813264, LOC104813265, LOC104813269,
LOC104813273, LOC104813274, LOC104813277, LOC104813278, LOC104813283, LOC104813296, LOC104813315, LOC104813316, LOC104813323, LOC104813326, LOC104813334, LOC104813336, LOC104813363, LOC104813370, LOC104813378, LOC104813385, LOC104813400, LOC104813402, LOC104813423, LOC104813431, LOC104813432, LOC104813439, LOC104813440, LOC104813452, LOC104813456,
LOC104813462, LOC104813463, LOC104813474, LOC104813479, LOC104813484, LOC104813489, LOC104813490, LOC104813498, LOC104813499, LOC104813503, LOC104813513, LOC104813516, LOC104813518, LOC104813523, LOC104813527, LOC104813530, LOC104813534, LOC104813536, LOC104813539, LOC104813546, LOC104813560, LOC104813564, LOC104813572, LOC104813573, LOC104813581,
LOC104813583, LOC104813584, LOC104813586, LOC104813589, LOC104813593, LOC104813596, LOC104813599, LOC104813605, LOC104813607, LOC104813608, LOC104813614, LOC104813616, LOC104813620, LOC104813621, LOC104813622, LOC104813623, LOC104813625, LOC104813630, LOC104813631, LOC104813634, LOC104813635, LOC104813636, LOC104813638, LOC104813644, LOC104813645,
LOC104813653, LOC104813655, LOC104813667, LOC104813670, LOC104813689, LOC104813690, LOC104813691, LOC104813695, LOC104813698, LOC104813699, LOC104813702, LOC104813716, LOC104813719, LOC104813723, LOC104813732, LOC104813733, LOC104813735, LOC104813745, LOC104813748, LOC104813750, LOC104813751, LOC104813752, LOC104813756, LOC104813757, LOC104813761,
LOC104813764, LOC104813766, LOC104813768, LOC104813771, LOC104813773, LOC104813776, LOC104813783, LOC104813787, LOC104813792, LOC104813794, LOC104813795, LOC104813797, LOC104813800, LOC104813802, LOC104813813, LOC104813814, LOC104813815, LOC104813821, LOC104813830, LOC104813834, LOC104813838, LOC104813841, LOC104813842, LOC104813845, LOC104813846,
LOC104813855, LOC104813857, LOC104813858, LOC104813859, LOC104813869, LOC104813874, LOC104813882, LOC104813892, LOC104813893, LOC104813896, LOC104813911, LOC104813912, LOC104813915, LOC104813925, LOC104813942, LOC104813958, LOC104813967, LOC104813970, LOC104813972, LOC104813973, LOC104813975, LOC104813977, LOC104813978, LOC104813979, LOC104813990,
LOC104813998, LOC104814003, LOC104814008, LOC104814013, LOC104814015, LOC104814030, LOC104814031, LOC104814033, LOC104814038, LOC104814043, LOC104814044, LOC104814048, LOC104814050, LOC104814052, LOC104814058, LOC104814072, LOC104814080, LOC104814090, LOC104814091, LOC104814092, LOC104814093, LOC104814096, LOC104814103, LOC104814104, LOC104814107,
LOC104814110, LOC104814111, LOC104814115, LOC104814116, LOC104814119, LOC104814121, LOC104814122, LOC104814126, LOC104814131, LOC104814139, LOC104814150, LOC104814151, LOC104814154, LOC104814156, LOC104814167, LOC104814172, LOC104814177, LOC104814185, LOC104814187, LOC104814188, LOC104814193, LOC104814195, LOC104814203, LOC104814208, LOC104814211,
LOC104814214, LOC104814218, LOC104814221, LOC104814223, LOC104814224, LOC104814225, LOC104814231, LOC104814233, LOC104814238, LOC104814241, LOC104814243, LOC104814244, LOC104814247, LOC104814248, LOC104814254, LOC104814255, LOC104814261, LOC104814265, LOC104814272, LOC104814285, LOC104814290, LOC104814294, LOC104814300, LOC104814301, LOC104814302,
LOC104814303, LOC104814309, LOC104814310, LOC104814312, LOC104814314, LOC104814325, LOC104814327, LOC104814343, LOC104814346, LOC104814347, LOC104814349, LOC104814353, LOC104814354, LOC104814359, LOC104814361, LOC104814362, LOC104814368, LOC104814378, LOC104814386, LOC104814393, LOC104814399, LOC104814402, LOC104814404, LOC104814408, LOC104814420,
LOC104814422, LOC104814424, LOC104814429, LOC104814431, LOC104814432, LOC104814434, LOC104814437, LOC104814442, LOC104814443, LOC104814447, LOC104814450, LOC104814453, LOC104814455, LOC104814456, LOC104814457, LOC104814461, LOC104814463, LOC104814471, LOC104814480, LOC104814486, LOC104814487, LOC104814495, LOC104814507, LOC104814514, LOC104814518,
LOC104814525, LOC104814532, LOC104814536, LOC104814558, LOC104814569, LOC104814570, LOC104814573, LOC104814578, LOC104814583, LOC104814593, LOC104814594, LOC104814601, LOC104814604, LOC104814609, LOC104814620, LOC104814621, LOC104814633, LOC104814643, LOC104814644, LOC104814646, LOC104814650, LOC104814653, LOC104814654, LOC104814659, LOC104814660,
LOC104814663, LOC104814684, LOC104814690, LOC104814695, LOC104814696, LOC104814700, LOC104814704, LOC104814710, LOC104814715, LOC104814719, LOC104814725, LOC104814726, LOC104814735, LOC104814744, LOC104814760, LOC104814764, LOC104814765, LOC104814775, LOC104814779, LOC104814787, LOC104814791, LOC104814792, LOC104814794, LOC104814800, LOC104814806,
LOC104814807, LOC104814819, LOC104814825, LOC104814827, LOC104814838, LOC104814841, LOC104814842, LOC104814844, LOC104814851, LOC104814856, LOC104814859, LOC104814863, LOC104814864, LOC104814887, LOC104814896, LOC104814911, LOC104814915, LOC104814916, LOC104814923, LOC104814925, LOC104814926, LOC104814929, LOC104814944, LOC104814946, LOC104814964,
LOC104814968, LOC104814978, LOC104814981, LOC104814985, LOC104814986, LOC104814993, LOC104814996, LOC104815000, LOC104815003, LOC104815007, LOC104815011, LOC104815015, LOC104815017, LOC104815026, LOC104815029, LOC104815032, LOC104815037, LOC104815038, LOC104815040, LOC104815044, LOC104815051, LOC104815053, LOC104815068, LOC104815070, LOC104815074,
LOC104815075, LOC104815082, LOC104815090, LOC104815091, LOC104815094, LOC104815097, LOC104815098, LOC104815103, LOC104815110, LOC104815118, LOC104815119, LOC104815123, LOC104815132, LOC104815133, LOC104815138, LOC104815151, LOC104815152, LOC104815154, LOC104815155, LOC104815176, LOC104815185, LOC104815187, LOC104815189, LOC104815193, LOC104815195,
LOC104815212, LOC104815213, LOC104815214, LOC104815232, LOC104815240, LOC104815241, LOC104815250, LOC104815268, LOC104815270, LOC104815272, LOC104815273, LOC104815283, LOC104815284, LOC104815285, LOC104815293, LOC104815295, LOC104815296, LOC104815314, LOC104815316, LOC104815318, LOC104815325, LOC104815327, LOC104815328, LOC104815333, LOC104815343,
LOC104815349, LOC104815351, LOC104815353, LOC104815356, LOC104815369, LOC104815370, LOC104815374, LOC104815388, LOC104815391, LOC104815393, LOC104815396, LOC104815399, LOC104815400, LOC104815402, LOC104815431, LOC104815436, LOC104815437, LOC104815440, LOC104815442, LOC104815447, LOC104815457, LOC104815460, LOC104815467, LOC104815472, LOC104815473,
LOC104815478, LOC104815490, LOC104815491, LOC104815495, LOC104815497, LOC104815501, LOC104815502, LOC104815504, LOC104815506, LOC104815510, LOC104815518, LOC104815523, LOC104815525, LOC104815550, LOC104815555, LOC104815558, LOC104815564, LOC104815565, LOC104815571, LOC104815573, LOC104815576, LOC104815577, LOC104815582, LOC104815583, LOC104815596,
LOC104815598, LOC104815602, LOC104815607, LOC104815610, LOC104815611, LOC104815620, LOC104815622, LOC104815623, LOC104815625, LOC104815626, LOC104815629, LOC104815632, LOC104815635, LOC104815639, LOC104815643, LOC104815645, LOC104815646, LOC104815652, LOC104815658, LOC104815660, LOC104815663, LOC104815664, LOC104815665, LOC104815668, LOC104815673,
LOC104815688, LOC104815694, LOC104815695, LOC104815698, LOC104815701, LOC104815702, LOC104815712, LOC104815722, LOC104815723, LOC104815724, LOC104815727, LOC104815731, LOC104815736, LOC104815743, LOC104815745, LOC104815750, LOC104815753, LOC104815758, LOC104815765, LOC104815766, LOC104815767, LOC104815774, LOC104815776, LOC104815780, LOC104815788,
LOC104815796, LOC104815798, LOC104815800, LOC104815805, LOC104815809, LOC104815818, LOC104815819, LOC104815821, LOC104815822, LOC104815824, LOC104815828, LOC104815829, LOC104815835, LOC104815836, LOC104815844, LOC104815845, LOC104815849, LOC104815853, LOC104815854, LOC104815868, LOC104815874, LOC104815882, LOC104815885, LOC104815888, LOC104815889,
LOC104815892, LOC104815895, LOC104815897, LOC104815899, LOC104815904, LOC104815908, LOC104815909, LOC104815923, LOC104815925, LOC104815926, LOC104815941, LOC104815942, LOC104815943, LOC104815953, LOC104815957, LOC104815959, LOC104815960, LOC104815962, LOC104815966, LOC104815968, LOC104815973, LOC104815977, LOC104815978, LOC104815983, LOC104815986,
LOC104815987, LOC104815992, LOC104815998, LOC104816006, LOC104816007, LOC104816016, LOC104816023, LOC104816030, LOC104816036, LOC104816037, LOC104816042, LOC104816043, LOC104816048, LOC104816060, LOC104816061, LOC104816065, LOC104816067, LOC104816068, LOC104816076, LOC104816086, LOC104816092, LOC104816106, LOC104816119, LOC104816120, LOC104816126,
LOC104816145, LOC104816150, LOC104816151, LOC104816154, LOC104816160, LOC104816163, LOC104816178, LOC104816180, LOC104816181, LOC104816188, LOC104816203, LOC104816214, LOC104816216, LOC104816221, LOC104816223, LOC104816227, LOC104816236, LOC104816239, LOC104816260, LOC104816268, LOC104816274, LOC104816275, LOC104816278, LOC104816279, LOC104816283,
LOC104816286, LOC104816287, LOC104816290, LOC104816306, LOC104816310, LOC104816319, LOC104816324, LOC104816327, LOC104816333, LOC104816335, LOC104816338, LOC104816346, LOC104816354, LOC104816366, LOC104816367, LOC104816369, LOC104816372, LOC104816382, LOC104816385, LOC104816386, LOC104816387, LOC104816390, LOC104816391, LOC104816393, LOC104816395,
LOC104816401, LOC104816404, LOC104816407, LOC104816416, LOC104816419, LOC104816437, LOC104816442, LOC104816446, LOC104816448, LOC104816457, LOC104816458, LOC104816461, LOC104816463, LOC104816470, LOC104816486, LOC104816493, LOC104816496, LOC104816506, LOC104816508, LOC104816512, LOC104816514, LOC104816515, LOC104816518, LOC104816526, LOC104816531,
LOC104816532, LOC104816534, LOC104816546, LOC104816550, LOC104816557, LOC104816572, LOC104816574, LOC104816581, LOC104816587, LOC104816590, LOC104816601, LOC104816604, LOC104816606, LOC104816611, LOC104816616, LOC104816622, LOC104816632, LOC104816637, LOC104816638, LOC104816639, LOC104816648, LOC104816651, LOC104816665, LOC104816671, LOC104816675,
LOC104816677, LOC104816691, LOC104816693, LOC104816694, LOC104816703, LOC104816708, LOC104816736, LOC104816738, LOC104816747, LOC104816755, LOC104816758, LOC104816762, LOC104816763, LOC104816768, LOC104816779, LOC104816781, LOC104816786, LOC104816794, LOC104816797, LOC104816798, LOC104816799, LOC104816802, LOC104816806, LOC104816812, LOC104816818,
LOC104816826, LOC104816830, LOC104816831, LOC104816837, LOC104816840, LOC104816845, LOC104816846, LOC104816847, LOC104816852, LOC104816856, LOC104816870, LOC104816873, LOC104816879, LOC104816883, LOC104816892, LOC104816894, LOC104816899, LOC104816905, LOC104816907, LOC104816924, LOC104816926, LOC104816928, LOC104816929, LOC104816933, LOC104816934,
LOC104816938, LOC104816945, LOC104816946, LOC104816948, LOC104816951, LOC104816952, LOC104816953, LOC104816962, LOC104816963, LOC104816964, LOC104816966, LOC104816969, LOC104816970, LOC104816971, LOC104816977, LOC104816981, LOC104816988, LOC104816993, LOC104817002, LOC104817016, LOC104817023, LOC104817025, LOC104817032, LOC104817033, LOC104817036,
LOC104817038, LOC104817040, LOC104817047, LOC104817048, LOC104817051, LOC104817055, LOC104817061, LOC104817068, LOC104817071, LOC104817081, LOC104817087, LOC104817088, LOC104817095, LOC104817103, LOC104817105, LOC104817106, LOC104817107, LOC104817121, LOC104817133, LOC104817150, LOC104817173, LOC104817181, LOC104817183, LOC104817184, LOC104817186,
LOC104817189, LOC104817190, LOC104817192, LOC104817194, LOC104817195, LOC104817196, LOC104817200, LOC104817201, LOC104817203, LOC104817207, LOC104817213, LOC104817215, LOC104817218, LOC104817222, LOC104817230, LOC104817234, LOC104817236, LOC104817237, LOC104817240, LOC104817242, LOC104817243, LOC104817245, LOC104817249, LOC104817252, LOC104817254,
LOC104817255, LOC104817262, LOC104817274, LOC104817284, LOC104817287, LOC104817296, LOC104817300, LOC104817302, LOC104817306, LOC104817307, LOC104817311, LOC104817320, LOC104817321, LOC104817323, LOC104817324, LOC104817325, LOC104817334, LOC104817339, LOC104817346, LOC104817351, LOC104817352, LOC104817365, LOC104817372, LOC104817383, LOC104817384,
LOC104817386, LOC104817392, LOC104817397, LOC104817412, LOC104817423, LOC104817431, LOC104817433, LOC104817438, LOC104817444, LOC104817447, LOC104817449, LOC104817450, LOC104817461, LOC104817465, LOC104817468, LOC104817473, LOC104817474, LOC104817475, LOC104817482, LOC104817485, LOC104817494, LOC104817497, LOC104817499, LOC104817500, LOC104817507,
LOC104817513, LOC104817514, LOC104817516, LOC104817519, LOC104817520, LOC104817527, LOC104817530, LOC104817538, LOC104817550, LOC104817555, LOC104817561, LOC104817564, LOC104817567, LOC104817574, LOC104817575, LOC104817576, LOC104817577, LOC104817583, LOC104817586, LOC104817605, LOC104817612, LOC104817618, LOC104817624, LOC104817630, LOC104817650,
LOC104817654, LOC104817660, LOC104817666, LOC104817668, LOC104817670, LOC104817672, LOC104817674, LOC104817676, LOC104817678, LOC104817682, LOC104817684, LOC104817687, LOC104817688, LOC104817692, LOC104817703, LOC104817714, LOC104817721, LOC104817724, LOC104817730, LOC104817731, LOC104817732, LOC104817735, LOC104817736, LOC104817738, LOC104817740,
LOC104817741, LOC104817742, LOC104817750, LOC104817751, LOC104817753, LOC104817756, LOC104817759, LOC104817781, LOC104817783, LOC104817791, LOC104817800, LOC104817803, LOC104817807, LOC104817808, LOC104817814, LOC104817819, LOC104817824, LOC104817829, LOC104817831, LOC104817844, LOC104817846, LOC104817847, LOC104817849, LOC104817850, LOC104817862,
LOC104817866, LOC104817868, LOC104817872, LOC104817882, LOC104817890, LOC104817893, LOC104817897, LOC104817901, LOC104817909, LOC104817930, LOC104817935, LOC104817938, LOC104817941, LOC104817942, LOC104817944, LOC104817951, LOC104817954, LOC104817957, LOC104817960, LOC104817961, LOC104817962, LOC104817964, LOC104817967, LOC104817968, LOC104817992,
LOC104817995, LOC104817998, LOC104818017, LOC104818020, LOC104818021, LOC104818024, LOC104818029, LOC104818042, LOC104818049, LOC104818053, LOC104818055, LOC104818057, LOC104818059, LOC104818060, LOC104818066, LOC104818067, LOC104818069, LOC104818081, LOC104818083, LOC104818085, LOC104818089, LOC104818091, LOC104818101, LOC104818102, LOC104818104,
LOC104818108, LOC104818115, LOC104818123, LOC104818129, LOC104818170, LOC104818171, LOC104818177, LOC104818187, LOC104818188, LOC104818193, LOC104818195, LOC104818196, LOC104818198, LOC104818200, LOC104818217, LOC104818219, LOC104818220, LOC104818221, LOC104818224, LOC104818225, LOC104818229, LOC104818230, LOC104818231, LOC104818232, LOC104818235
